Organism: Palleronia marisminoris. Proteins placed by automatic annotation (unreviewed entries).

Member: anhydro-N-acetylmuramic acid kinase (EC 2.7.1.170). Genes: anmK_1 (PAM7066_00464, A0A1Y5RGZ4), anmK_2 (PAM7066_01300, A0A1Y5S4F0)
  1,6-anhydro-N-acetyl-beta-muramate + ATP + H2O = N-acetyl-D-muramate 6-phosphate + ADP + H(+) [RHEA:24952]
Member: N-acetylmuramic acid 6-phosphate etherase (EC 4.2.1.126). Genes: murQ (PAM7066_01306, A0A1Y5S7P8)
  N-acetyl-D-muramate 6-phosphate + H2O = N-acetyl-D-glucosamine 6-phosphate + (R)-lactate [RHEA:26410]

Pathway: peptidoglycan recycling (cell wall biogenesis) in Palleronia marisminoris.
